Organism: Brassica oleracea
Source: MapMan bin assignment (PLAZA 5.0)

Genes assigned to this bin (2):
- BolC3t16470H
- BolC1t05648H

MapMan bin: Cytoskeleton organisation > actin and tubulin folding > CCT chaperonin folding complex > subunit gamma (CCT3)
Identifier: 20.3.1.3
Parent bin: Cytoskeleton organisation > actin and tubulin folding > CCT chaperonin folding complex
